A KEGG organism pathway
Organism: Tepidimonas taiwanensis (Prokaryotes > Bacteria > Betaproteobacteria > Tepidimonas)
Genes are placed on KEGG's reference pathway by orthology. The organism may not use every step.

[Genes]
* secY (LCC91_12730): preprotein translocase subunit SecY [K03076]
* secE (LCC91_13285): preprotein translocase subunit SecE [K03073]
* secG (LCC91_06520): preprotein translocase subunit SecG [K03075]
* secD (LCC91_12900): protein translocase subunit SecD [K03072]
* secF (LCC91_12905): protein translocase subunit SecF [K03074]
* yajC (LCC91_12895): preprotein translocase subunit YajC [K03210]
* yidC (LCC91_13805): membrane protein insertase YidC [K03217]
* secA (LCC91_08030): preprotein translocase subunit SecA [K03070; EC 7.4.2.8]
* secB (LCC91_07185): protein-export chaperone SecB [K03071]
* ffh (LCC91_08750): signal recognition particle protein [K03106; EC 3.6.5.4]
* ffs (LCC91_05010): signal recognition particle sRNA small type [K01983]
* ftsY (LCC91_01630): signal recognition particle-docking protein FtsY [K03110]
* tatA (LCC91_10060): Sec-independent protein translocase subunit TatA [K03116]
* tatB (LCC91_10055): Sec-independent protein translocase protein TatB [K03117]
* tatC (LCC91_10050): twin-arginine translocase subunit TatC [K03118]
* lepB (LCC91_09795): signal peptidase I [K03100; EC 3.4.21.89]
* lspA (LCC91_09220): signal peptidase II [K03101; EC 3.4.23.36]

Name of this pathway: Protein export - Tepidimonas taiwanensis
KEGG pathway ttw03060
Class: Genetic Information Processing > Folding, sorting and degradation
